# IGSF11
Organism: Macaca mulatta

Receptors in cell-cell communication lists:
1. VSIR: listed by ConnectomeDB2025; inferred from the human pair; PMID 30220083